Organism: Aspergillus candidus. Proteins placed by automatic annotation (unreviewed entries).

Sub-pathway: (S)-malate from isocitrate
Step 2 of 2: malate synthase (EC 2.3.3.9). Genes: BDW47DRAFT_115633 (A0A2I2FKB2)
  glyoxylate + acetyl-CoA + H2O = (S)-malate + CoA + H(+) [RHEA:18181]

Pathway: glyoxylate cycle (carbohydrate metabolism) in Aspergillus candidus.
